MapMan bin: Protein homeostasis > proteolysis > metallopeptidase activities > M48 families > zinc metalloprotease (PGM48)
Species: Zostera marina
Database: MapMan bin assignment (PLAZA 5.0)
Identifier: 19.4.5.5.1
Parent bin: Protein homeostasis > proteolysis > metallopeptidase activities > M48 families

Genes assigned to this bin (1):
- Zosma02g04210
